Organism: Rhizobium sophorae. Proteins placed by automatic annotation (unreviewed entries).

Sub-pathway: L-tryptophan from chorismate
Step 1 of 5: anthranilate synthase (EC 4.1.3.27). Genes: G9X64_35900 (A0A7Y3SEF9)
  chorismate + L-glutamine = anthranilate + pyruvate + L-glutamate + H(+) [RHEA:21732]
Step 2 of 5: anthranilate phosphoribosyltransferase (EC 2.4.2.18). Genes: trpD (G9X64_28160, A0A7Y3WHT9)
  N-(5-phospho-beta-D-ribosyl)anthranilate + diphosphate = 5-phospho-alpha-D-ribose 1-diphosphate + anthranilate [RHEA:11768]
Step 3 of 5: phosphoribosylanthranilate isomerase (EC 5.3.1.24). Genes: trpF (G9X64_32870, A0A7Y3SCW7)
  N-(5-phospho-beta-D-ribosyl)anthranilate = 1-(2-carboxyphenylamino)-1-deoxy-D-ribulose 5-phosphate [RHEA:21540]
Step 4 of 5: indole-3-glycerol-phosphate synthase (EC 4.1.1.48). Genes: trpC (G9X64_28155, A0A7Y3WHP2)
  1-(2-carboxyphenylamino)-1-deoxy-D-ribulose 5-phosphate + H(+) = (1S,2R)-1-C-(indol-3-yl)glycerol 3-phosphate + CO2 + H2O [RHEA:23476]
Step 5 of 5: tryptophan synthase (EC 4.2.1.20). Genes: trpA (G9X64_32860, A0A7Y3WIF0), trpB (G9X64_32865, A0A7Y3WIF7)
  (1S,2R)-1-C-(indol-3-yl)glycerol 3-phosphate + L-serine = D-glyceraldehyde 3-phosphate + L-tryptophan + H2O [RHEA:10532]

Pathway: L-tryptophan biosynthesis (amino-acid biosynthesis) in Rhizobium sophorae.
